One subsystem of EMBL GEMs Neosynechococcus sphagnicola sy1 CAUP A 1101, a genome-scale metabolic model of Neosynechococcus sphagnicola sy1 CAUP A 1101: 66 reactions and 44 genes.
The model file names no subsystems; reactions are grouped by the subsystem or pathway that their identifiers have in BiGG, VMH, KEGG or MetaCyc, so a group may be only a fragment of its pathway.

reaction | equation | compartment | EC | gene rule | PMID
Adenylate kinase | AMP + ATP <-> 2 ADP | cytosol | 2.7.4.3 | WP_036532286.1 | -
Adenylate cyclase | ATP -> CAMP + Diphosphate | cytosol | 4.6.1.1 | WP_036532952.1 or WP_036533863.1 or WP_052128950.1 or WP_081980767.1 or WP_081980854.1 or (WP_072016472.1 and WP_081980631.1) | -
3',5'-cyclic-nucleotide phosphodiesterase | CAMP + H2O -> AMP + H+ | cytosol | 3.1.4.53 | WP_036533149.1 or WP_036535529.1 or WP_052128802.1 | -
ATP amine hydrolysis (spontaneous) | ATP + H+ + H2O -> ITP + Ammonium | cytosol | 3.5.4.18 | none (spontaneous) | -
Nucleoside-triphosphatase (ITP) | H2O + ITP -> H+ + IDP + Phosphate | cytosol | 3.6.1.5 | WP_052128432.1 | -
Nucleoside triphosphate pyrophosphorylase (itp) | H2O + ITP -> H+ + IMP + Diphosphate | cytosol | 3.6.1.8 | WP_036531860.1 | -
CMP nucleosidase | CMP + H2O -> Cytosine + Alpha-D-Ribose 5-phosphate | cytosol | 3.2.2.10 | - | -
Cytosine deaminase | Cytosine + H+ + H2O -> Ammonium + Uracil | cytosol | 3.5.4.1 | WP_052128594.1 | -
Dihydrouracil dehydrogenase (NAD) | 5,6-dihydrouracil + NAD+ <-> H+ + NADH + Uracil | cytosol | 1.3.1.1 | - | -
Uracil phosphoribosyltransferase | 5-Phospho-alpha-D-ribose 1-diphosphate + Uracil -> Diphosphate + UMP | cytosol | 2.4.2.9 | WP_036535302.1 | -
5'-nucleotidase (UMP) | H2O + UMP -> Phosphate + Uridine | cytosol | 3.1.3.5 | WP_081980574.1 or WP_081980841.1 | -
Uridine kinase  ATPUridine | ATP + Uridine -> ADP + H+ + UMP | cytosol | 2.7.1.48 | WP_036530926.1 | -
UMP kinase | ATP + UMP <-> ADP + UDP | cytosol | 2.7.4.4 | WP_052128881.1 | -
Uridine kinase (GTP:Uridine) | GTP + Uridine -> GDP + H+ + UMP | cytosol | 2.7.1.48 | WP_036530926.1 | -
Cytidylate kinase (CMP) | ATP + CMP <-> ADP + CDP | cytosol | 2.7.4.25 | WP_052128881.1 | -
Nucleoside-diphosphate kinase (ATP:CDP) | ATP + CDP <-> ADP + CTP | cytosol | 2.7.4.6 | WP_036534331.1 | -
Nucleoside-triphosphatase (CTP) | CTP + H2O -> CDP + H+ + Phosphate | cytosol | 3.6.1.5 | WP_052128432.1 | -
Ribonucleoside-diphosphate reductase (CDP) | CDP + Reduced thioredoxin -> DCDP + H2O + Oxidized thioredoxin | cytosol | 1.17.4.1 | WP_036534669.1 | -
Nucleoside-diphosphate kinase (ATP:dCDP) | ATP + DCDP <-> ADP + DCTP | cytosol | 2.7.4.6 | WP_036534331.1 | -
DCTP deaminase | DCTP + H+ + H2O -> DUTP + Ammonium | cytosol | 3.5.4.13 | WP_036532871.1 | -
DUTP diphosphatase | DUTP + H2O -> DUMP + H+ + Diphosphate | cytosol | 3.6.1.23 | WP_036534243.1 | -
5'-nucleotidase (dUMP) | DUMP + H2O -> Deoxyuridine + Phosphate | cytosol | 3.1.3.89 | WP_081980574.1 or WP_081980841.1 | -
Deoxyuridine kinase (ATP:Deoxyuridine) | ATP + Deoxyuridine -> ADP + DUMP + H+ | cytosol | 2.7.1.21 | - | -
Thymidylate synthase | DUMP + 5,10-Methylenetetrahydrofolate -> 7,8-Dihydrofolate + DTMP | cytosol | 2.1.1.45 | WP_036536731.1 | -
DTMP kinase | ATP + DTMP <-> ADP + DTDP | cytosol | 2.7.4.9 | WP_036532065.1 | -
Nucleoside-diphosphate kinase (ATP:dTDP) | ATP + DTDP <-> ADP + DTTP | cytosol | 2.7.4.6 | WP_036534331.1 | -
5'-nucleotidase (dTMP) | DTMP + H2O -> Phosphate + Thymidine | cytosol | 3.1.3.89 | WP_081980574.1 or WP_081980841.1 | -
Thymidine kinase (ATP:thymidine) | ATP + Thymidine -> ADP + DTMP + H+ | cytosol | 2.7.1.21 | - | -
Nucleoside-diphosphate kinase (ATP:dUDP) | ATP + DUDP <-> ADP + DUTP | cytosol | 2.7.4.6 | WP_036534331.1 | -
Nucleoside triphosphate pyrophosphorylase (dctp) | DCTP + H2O -> DCMP + H+ + Diphosphate | cytosol | 3.6.1.65 | WP_081980723.1 | -
5'-nucleotidase (dCMP) | DCMP + H2O -> Deoxycytidine + Phosphate | cytosol | 3.1.3.89 | WP_081980841.1 | -
Nucleoside triphosphate pyrophosphorylase (ctp) | CTP + H2O -> CMP + H+ + Diphosphate | cytosol | 3.6.1.8 | WP_081980723.1 | -
Deoxyadenylate kinase | ATP + DAMP <-> ADP + DADP | cytosol | 2.7.4.3 | WP_036532286.1 or WP_052128799.1 | -
Nucleoside-diphosphate kinase (ATP:dADP) | ATP + DADP <-> ADP + DATP | cytosol | 2.7.4.6 | WP_036534331.1 | -
Diguanylate cyclase | 2 GTP -> 2 Diphosphate + Cyclic diguanosine monophosphate | cytosol | - | WP_036530960.1 or WP_036532092.1 or WP_036533217.1 or WP_036534631.1 or WP_036535529.1 or WP_052128688.1 or WP_052128775.1 or WP_081980639.1 or WP_081980640.1 or WP_081980641.1 | -
GTP diphosphohydrolase | GTP + 2 H2O -> GMP + 2 H+ + 2 Phosphate | cytosol | 3.6.1.5 | WP_036533751.1 | -
Guanylate kinase (GMP:ATP) | ATP + GMP <-> ADP + GDP | cytosol | 2.7.4.8 | WP_052128178.1 | -
GTP amine hydrolysis (spontaneous) | GTP + H+ + H2O -> Ammonium + XTP | cytosol | - | none (spontaneous) | -
Nucleoside triphosphate pyrophosphorylase (xtp) | H2O + XTP -> H+ + Diphosphate + Xanthosine 5'-phosphate | cytosol | 3.6.1.66 | WP_036531860.1 | -
5'-nucleotidase (XMP) | H2O + Xanthosine 5'-phosphate -> Phosphate + Xanthosine | cytosol | 3.1.3.5 | WP_081980841.1 | -
Guanylate cyclase | GTP -> 3',5'-Cyclic GMP + Diphosphate | cytosol | 4.6.1.2 | WP_036533863.1 or WP_081980767.1 | -
3',5'-cyclic-nucleotide phosphodiesterase | 3',5'-Cyclic GMP + H2O -> GMP + H+ | cytosol | 3.1.4.35 | WP_036533149.1 or WP_036535529.1 | -
Linear diguanylate phosphodiesterase | H2O + 5-Phosphoguanylyl(3->5)guanosine -> 2 GMP + H+ | cytosol | - | - | -
Nucleoside-diphosphate kinase (ATP:GDP) | ATP + GDP <-> ADP + GTP | cytosol | 2.7.4.6 | WP_036534331.1 | -
Nucleoside-diphosphate kinase (ATP:UDP) | ATP + UDP <-> ADP + UTP | cytosol | 2.7.4.6 | WP_036534331.1 | -
Nicotinate-nucleotide adenylyltransferase | ATP + H+ + Nicotinate D-ribonucleotide <-> Deamino-NAD+ + Diphosphate | cytosol | 2.7.7.18 | WP_036530526.1 or WP_036532263.1 | -
5'-nucleotidase (CMP) | CMP + H2O -> Cytidine + Phosphate | cytosol | 3.1.3.91 | WP_036531185.1 or WP_081980841.1 | -
Cytidine kinase (GTP) | Cytidine + GTP -> CMP + GDP + H+ | cytosol | 2.7.1.48 | WP_036530926.1 | -
5'-nucleotidase (dAMP) | DAMP + H2O -> Deoxyadenosine + Phosphate | cytosol | 3.1.3.89 | WP_081980841.1 | -
5'-nucleotidase (AMP) | AMP + H2O -> Adenosine + Phosphate | cytosol | 3.1.3.5 | WP_036531185.1 or WP_081980841.1 | -
Purine-nucleoside phosphorylase (Adenosine) | Adenosine + Phosphate <-> Adenine + Alpha-D-Ribose 1-phosphate | cytosol | 2.4.2.1 | - | -
Adenine deaminase | Adenine + H+ + H2O -> Hypoxanthine + Ammonium | cytosol | 3.5.4.2 | - | -
Hypoxanthine phosphoribosyltransferase (Hypoxanthine) | Hypoxanthine + 5-Phospho-alpha-D-ribose 1-diphosphate -> IMP + Diphosphate | cytosol | 2.4.2.8 | WP_036533020.1 | -
Adenine phosphoribosyltransferase | Adenine + 5-Phospho-alpha-D-ribose 1-diphosphate -> AMP + Diphosphate | cytosol | 2.4.2.8 | WP_036533340.1 | -
Nucleoside-triphosphatase (GTP) | GTP + H2O -> GDP + H+ + Phosphate | cytosol | 3.6.5.6 | WP_052128432.1 | -
Nucleoside triphosphate pyrophosphorylase (gtp) | GTP + H2O -> GMP + H+ + Diphosphate | cytosol | 3.6.1.8 | WP_081980723.1 | -
Ribonucleoside-diphosphate reductase (ADP) | ADP + Reduced thioredoxin -> DADP + H2O + Oxidized thioredoxin | cytosol | 1.17.4.1 | WP_036534669.1 | -
Ribonucleoside-diphosphate reductase (GDP) | GDP + Reduced thioredoxin -> DGDP + H2O + Oxidized thioredoxin | cytosol | 1.17.4.1 | WP_036534669.1 | -
Nucleoside-diphosphate kinase (ATP:dGDP) | ATP + DGDP <-> ADP + DGTP | cytosol | 2.7.4.6 | WP_036534331.1 | -
Nucleoside triphosphate pyrophosphorylase (dgtp) | DGTP + H2O -> DGMP + H+ + Diphosphate | cytosol | 3.6.1.19 | WP_081980723.1 | -
5'-nucleotidase (dGMP) | DGMP + H2O -> Deoxyguanosine + Phosphate | cytosol | 3.1.3.89 | WP_081980841.1 | -
Purine-nucleoside phosphorylase (Deoxyguanosine) | Deoxyguanosine + Phosphate <-> 2-Deoxy-D-ribose 1-phosphate + Guanine | cytosol | 2.4.2.4 | - | -
Guanine deaminase | Guanine + H+ + H2O -> Ammonium + Xanthine | cytosol | 3.5.4.3 | WP_036535543.1 | -
Xanthine phosphoribosyltransferase | 5-Phospho-alpha-D-ribose 1-diphosphate + Xanthine -> Diphosphate + Xanthosine 5'-phosphate | cytosol | 2.4.2.8 | WP_036533020.1 | -
Guanine phosphoribosyltransferase | Guanine + 5-Phospho-alpha-D-ribose 1-diphosphate -> GMP + Diphosphate | cytosol | 2.4.2.8 | WP_036533020.1 | -
Ribonucleoside-diphosphate reductase (UDP) | Reduced thioredoxin + UDP -> DUDP + H2O + Oxidized thioredoxin | cytosol | 1.17.4.1 | WP_036534669.1 | -

Subsystem: Nucleotide Salvage Pathway